Organism: Dechloromonas denitrificans. Proteins placed by automatic annotation (unreviewed entries).

Sub-pathway: glycine from L-serine
Step 1 of 1: glycine hydroxymethyltransferase (EC 2.1.2.1). Genes: glyA (AT959_04810, A0A133XL69)
  (6R)-5,10-methylene-5,6,7,8-tetrahydrofolate + glycine + H2O = (6S)-5,6,7,8-tetrahydrofolate + L-serine [RHEA:15481]

Pathway: glycine biosynthesis (amino-acid biosynthesis) in Dechloromonas denitrificans.
